Organism: Buttiauxella agrestis ATCC 33320. Proteins placed by automatic annotation (unreviewed entries).

Sub-pathway: dUMP from dCTP (dUTP route)
Step 1 of 2: dCTP deaminase (EC 3.5.4.13). Genes: dcd (GBAG_2635, A0A085G9X9)
  dCTP + H2O + H(+) = dUTP + NH4(+) [RHEA:22680]
Step 2 of 2: dUTP diphosphatase (EC 3.6.1.23). Genes: dut (GBAG_4232, A0A085FZ79)
  dUTP + H2O = dUMP + diphosphate + H(+) [RHEA:10248]

Pathway: dUMP biosynthesis (pyrimidine metabolism) in Buttiauxella agrestis ATCC 33320.
